Phosphatidylethanolamine biosynthesis in Branchiostoma lanceolatum

Class: Phospholipid metabolism. Proteins placed by automatic annotation (unreviewed entries).

Sub-pathway: phosphatidylethanolamine from CDP-diacylglycerol
Step 2 of 2: phosphatidylserine decarboxylase (EC 4.1.1.65). Genes: PISD (BLAG_LOCUS1152, A0A8J9VYS9), PISD (BLAG_LOCUS20280, A0A8K0EXE2)
  a 1,2-diacyl-sn-glycero-3-phospho-L-serine + H(+) = a 1,2-diacyl-sn-glycero-3-phosphoethanolamine + CO2 [RHEA:20828]

Not placed at a step:
Other members. Genes: PCYT2 (BLAG_LOCUS12142, A0A8J9ZDY9), PCYT2 (BLAG_LOCUS21252, A0A8K0A2T1), PCYT2 (BLAG_LOCUS20522, A0A8K0A3C1), PCYT2 (BLAG_LOCUS20523, A0A8K0EUN5), PCYT2 (BLAG_LOCUS20524, A0A8K0EXQ0)
